L-cysteine biosynthesis in Desulfoscipio gibsoniae DSM 7213

Class: Amino-acid biosynthesis. Proteins placed by automatic annotation (unreviewed entries).

Sub-pathway: L-cysteine from L-serine
Step 1 of 2: serine O-acetyltransferase (EC 2.3.1.30). Genes: Desgi_0337 (R4KHA0)
  L-serine + acetyl-CoA = O-acetyl-L-serine + CoA [RHEA:24560]
Step 2 of 2: cysteine synthase (EC 2.5.1.47). Genes: Desgi_2993 (R4KGQ0), Desgi_1215 (R4KM68)
  O-acetyl-L-serine + hydrogen sulfide = L-cysteine + acetate [RHEA:14829]
